Biotin biosynthesis in Tenacibaculum pelagium

Class: Cofactor biosynthesis. Proteins placed by automatic annotation (unreviewed entries).

Sub-pathway: 7,8-diaminononanoate from 8-amino-7-oxononanoate (SAM route)
Step 1 of 1: adenosylmethionine--8-amino-7-oxononanoate transaminase (EC 2.6.1.62). Genes: bioA (H3Z83_11350, A0A839ARY1)
  (8S)-8-amino-7-oxononanoate + S-adenosyl-L-methionine = S-adenosyl-4-methylsulfanyl-2-oxobutanoate + (7R,8S)-7,8-diammoniononanoate [RHEA:16861]

Sub-pathway: biotin from 7,8-diaminononanoate
Step 1 of 2: dethiobiotin synthase (EC 6.3.3.3). Genes: bioD (H3Z83_11355, A0A839AU22)
  (7R,8S)-7,8-diammoniononanoate + CO2 + ATP = (4R,5S)-dethiobiotin + ADP + phosphate + 3 H(+) [RHEA:15805]
Step 2 of 2: biotin synthase (EC 2.8.1.6). Genes: bioB (H3Z83_11325, A0A839APT8)
  (4R,5S)-dethiobiotin + (sulfur carrier)-SH + 2 reduced [2Fe-2S]-[ferredoxin] + 2 S-adenosyl-L-methionine = (sulfur carrier)-H + biotin + 2 5'-deoxyadenosine + 2 L-methionine + 2 oxidized [2Fe-2S]-[ferredoxin] [RHEA:22060]
